chorismate biosynthesis from 3-dehydroquinate

Organism: Camptotheca acuminata
Source: CacuminataCyc enzyme list, placed on PMN pathways by enzyme name (computationally predicted pathway/genome database)

Identifier: PWY-6163
Pathway class: Chorismate Biosynthesis
Part of: chorismate biosynthesis I
Linked pathways: 3-dehydroquinate -> 3-dehydroquinate biosynthesis I
Evidence in the reference record: experimental

Summary (from the reference record of this pathway):
Background In this pathway chorismate is synthesized from 3-dehydroquinate. The pathway is found in prokaryotes (both bacteria and archaea) and several eukaryotes, including ascomycete fungi, apicomplexans, plants and algae [PMID 16963634]. However, it's starting point, 3-dehydroquinate, can be synthesized in different routes. In most microorganisms it is synthesized from D-erythrose 4-phosphate (see 3-dehydroquinate biosynthesis I), but the methanogens of the Euryarchaeota phylum utilize an alternative route [PMID 15182204] (see 3-dehydroquinate biosynthesis II (archaea)). Chorismate is an intermediate in the synthesis of the three aromatic amino acids: L-phenylalanine, L-tyrosine and L-tryptophan. These amino acids serve as substrates in other pathways for secondary metabolites such as alkaloids, flavonoids, lignin, coumarin, indole derivatives and other phenolic compounds [PMID 22296303]. Shikimate is an important intermediate in the chorismate biosynthetic pathway. It was first isolated from Japanese star anise. Shikimate is used for the production of some antiviral drugs used to halt the spread of the flu virus, but as a biosynthetic intermediate, it is usually not found in high concentrations in organisms. Shikimate can be easily harvested from the needles of several species of pine trees, and biosynthetic pathways in Escherichia coli have been enhanced to obtain sufficient amounts of the metabolite for commercial use. About this Pathway 3-deoxy-d-arabino-heptulosonate 7-phosphate synthase (DAHP synthase) catalyzes the condensation of phosphoenolpyruvate and D-erythrose 4-phosphate to form 3-deoxy-D-arabino-heptulosonate 7-phosphate (DAHP). It is a crucial enzyme that controls flux through the chorismate pathway in plants [PMID 22296303]. Three different isoforms of the enzyme encoded by aroF, aroG and aroH are expressed in Escherichia coli and these enzymes are subject to feedback inhibition by the aromatic amino acids produced [PMID 4884590]. 3-dehydroquinate synthase catalyzes the transformation of DAHP to 3-dehydroquinate (DHQ). While this reaction requires NAD as a cofactor, there is no net use of NAD as the reaction regenerates it. 3-dehydroquinate dehydratase hydrolyzes DHQ to 3-dehydroshikimate which is subsequently reduced to shikimate by shikimate dehydrogenase. Shikimate kinase catalyzes the fifth reaction in chorismate biosynthesis. The kinase forms a complex with the bifunctional DAHP synthase-chorismate mutase enzyme. The complex may serve as a regulatory unit [PMID 170268]. 5-enolpyruvoylshikimate-3-phosphate synthase catalyzes the penultimate step in chorismate biosynthesis. The synthase is activated by ammonium ions and exhibits allosteric behavior. Glyphosate (N-phosphonomethyl glycine) acts as a competitive inhibitor with respect to PEP and as a partial uncompetitive inhibitor with respect to shikimate 3-P [PMID 3111378, 7744055, 7589547]. Chorismate synthase acts in the shikimate pathway. It catalyses the conversion of 5-enolpyruvylshikimate 3-phosphate into chorismate, the key branch-point intermediate in aromatic biosynthesis.

Reaction steps:
1. 3-dehydroquinate => H2O + 3-dehydroshikimate (EC 4.2.1.10; 3-DEHYDROQUINATE-DEHYDRATASE-RXN)
   enzyme: 3-dehydroquinate dehydratase, encoded by CACGENE14459, CACGENE14463, CACGENE23277
2. H+ + 3-dehydroshikimate + NADPH => shikimate + NADP+ (EC 1.1.1.25; SHIKIMATE-5-DEHYDROGENASE-RXN)
   enzyme: shikimate dehydrogenase, encoded by CACGENE14459, CACGENE14460, CACGENE14461, CACGENE14462, CACGENE14463, CACGENE14464, CACGENE17640, CACGENE17641, CACGENE03171, CACGENE23277
3. shikimate + ATP => H+ + shikimate 3-phosphate + ADP (EC 2.7.1.71; SHIKIMATE-KINASE-RXN)
   enzyme: shikimate kinase, encoded by CACGENE11598, CACGENE05891
4. shikimate 3-phosphate + phosphoenolpyruvate => 5-enolpyruvoyl-shikimate 3-phosphate + phosphate (EC 2.5.1.19; 2.5.1.19-RXN)
   enzyme: 3-phosphoshikimate 1-carboxyvinyltransferase, encoded by CACGENE02053, CACGENE06667
5. 5-enolpyruvoyl-shikimate 3-phosphate => phosphate + chorismate (EC 4.2.3.5; CHORISMATE-SYNTHASE-RXN)
   enzyme: chorismate synthase, encoded by CACGENE27301, CACGENE18863, CACGENE24417, CACGENE06327

Genes (18): CACGENE14459, CACGENE14463, CACGENE23277, CACGENE14460, CACGENE14461, CACGENE14462, CACGENE14464, CACGENE17640, CACGENE17641, CACGENE03171, CACGENE11598, CACGENE05891, CACGENE02053, CACGENE06667, CACGENE27301, CACGENE18863, CACGENE24417, CACGENE06327
